Pyruvate fermentation to lactate in Clostridioides difficile 630

Class: Fermentation. Proteins placed by automatic annotation (unreviewed entries).

Sub-pathway: (S)-lactate from pyruvate
Step 1 of 1: L-lactate dehydrogenase (EC 1.1.1.27). Genes: ldh (CD630_21640, Q185V1)
  (S)-lactate + NAD(+) = pyruvate + NADH + H(+) [RHEA:23444]
